Organism: Pontivivens marinum. Proteins placed by automatic annotation (unreviewed entries).

Member: tRNA (guanine(46)-N(7))-methyltransferase (EC 2.1.1.33). Genes: trmB (SAMN06273572_101492, A0A2C9CMV8)
  guanosine(46) in tRNA + S-adenosyl-L-methionine = N(7)-methylguanosine(46) in tRNA + S-adenosyl-L-homocysteine [RHEA:42708]

Pathway: N(7)-methylguanine-tRNA biosynthesis (trna modification) in Pontivivens marinum.
